Pathway: Fatty acid biosynthesis - Garra rufa (doctor fish)
KEGG pathway grf00061
Organism: Garra rufa (doctor fish) (Eukaryotes > Animals > Fishes > Cypriniformes)
Genes are placed on KEGG's reference pathway by orthology. The organism may not use every step.
Class: Metabolism > Lipid metabolism

Fatty acid biosynthesis, elongation (module M00083, complete in this genome)
1. Acetyl-[acyl-carrier protein] + Malonyl-[acyl-carrier protein] => Acetoacetyl-[acp]. Acetyl-[acyl-carrier protein] + Malonyl-[acyl-carrier protein] <=> Acetoacetyl-[acp] + CO2 + Acyl-carrier protein (R04355, EC 2.3.1.179, 2.3.1.85). Catalysed by fatty acid synthase, animal type: fasn (141297398); 3-oxoacyl-[acyl-carrier-protein] synthase II: oxsm (141290042).
2. Acetoacetyl-[acp] <=> (3R)-3-Hydroxybutanoyl-[acyl-carrier protein]. (3R)-3-Hydroxybutanoyl-[acyl-carrier protein] + NADP+ <=> Acetoacetyl-[acp] + NADPH + H+ (R04533, EC 2.3.1.85). Catalysed by fatty acid synthase, animal type: fasn.
3. (3R)-3-Hydroxybutanoyl-[acyl-carrier protein] <=> But-2-enoyl-[acyl-carrier protein]. (3R)-3-Hydroxybutanoyl-[acyl-carrier protein] <=> But-2-enoyl-[acyl-carrier protein] + H2O (R04428, EC 2.3.1.85, 4.2.1.-). Catalysed by fatty acid synthase, animal type: fasn; 3-hydroxyacyl-thioester dehydratase, animal type: 141339086.
4. But-2-enoyl-[acyl-carrier protein] <=> Butyryl-[acp]. Butyryl-[acp] + NADP+ <=> But-2-enoyl-[acyl-carrier protein] + NADPH + H+ (R04430, EC 2.3.1.85, 1.3.1.-). Catalysed by fatty acid synthase, animal type: fasn; mitochondrial enoyl-[acyl-carrier protein] reductase / trans-2-enoyl-CoA reductase: 141283610, 141283752.
5. Butyryl-[acp] + Malonyl-[acyl-carrier protein] => 3-Oxohexanoyl-[acp]. Butyryl-[acp] + Malonyl-[acyl-carrier protein] <=> 3-Oxohexanoyl-[acp] + CO2 + Acyl-carrier protein (R04952, EC 2.3.1.179, 2.3.1.85). Catalysed by fatty acid synthase, animal type: fasn; 3-oxoacyl-[acyl-carrier-protein] synthase II: oxsm.
6. 3-Oxohexanoyl-[acp] <=> (3R)-3-Hydroxyhexanoyl-[acyl-carrier protein]. (3R)-3-Hydroxyhexanoyl-[acyl-carrier protein] + NADP+ <=> 3-Oxohexanoyl-[acp] + NADPH + H+ (R04953, EC 2.3.1.85). Catalysed by fatty acid synthase, animal type: fasn.
7. (3R)-3-Hydroxyhexanoyl-[acyl-carrier protein] <=> trans-Hex-2-enoyl-[acp]. (3R)-3-Hydroxyhexanoyl-[acyl-carrier protein] <=> trans-Hex-2-enoyl-[acp] + H2O (R04954, EC 2.3.1.85, 4.2.1.-). Catalysed by fatty acid synthase, animal type: fasn; 3-hydroxyacyl-thioester dehydratase, animal type: 141339086.
8. trans-Hex-2-enoyl-[acp] <=> Hexanoyl-[acp]. Hexanoyl-[acp] + NADP+ <=> trans-Hex-2-enoyl-[acp] + NADPH + H+ (R04956, EC 2.3.1.85, 1.3.1.-). Catalysed by fatty acid synthase, animal type: fasn; mitochondrial enoyl-[acyl-carrier protein] reductase / trans-2-enoyl-CoA reductase: 141283610, 141283752.
9. Hexanoyl-[acp] + Malonyl-[acyl-carrier protein] => 3-Oxooctanoyl-[acp]. Hexanoyl-[acp] + Malonyl-[acyl-carrier protein] <=> 3-Oxooctanoyl-[acp] + CO2 + Acyl-carrier protein (R04957, EC 2.3.1.179, 2.3.1.85). Catalysed by fatty acid synthase, animal type: fasn; 3-oxoacyl-[acyl-carrier-protein] synthase II: oxsm.
10. 3-Oxooctanoyl-[acp] <=> (3R)-3-Hydroxyoctanoyl-[acyl-carrier protein]. (3R)-3-Hydroxyoctanoyl-[acyl-carrier protein] + NADP+ <=> 3-Oxooctanoyl-[acp] + NADPH + H+ (R04536, EC 2.3.1.85). Catalysed by fatty acid synthase, animal type: fasn.
11. (3R)-3-Hydroxyoctanoyl-[acyl-carrier protein] <=> trans-Oct-2-enoyl-[acp]. (3R)-3-Hydroxyoctanoyl-[acyl-carrier protein] <=> trans-Oct-2-enoyl-[acp] + H2O (R04537, EC 2.3.1.85, 4.2.1.-). Catalysed by fatty acid synthase, animal type: fasn; 3-hydroxyacyl-thioester dehydratase, animal type: 141339086.
12. trans-Oct-2-enoyl-[acp] <=> Octanoyl-[acp]. Octanoyl-[acp] + NADP+ <=> trans-Oct-2-enoyl-[acp] + NADPH + H+ (R04959, EC 2.3.1.85, 1.3.1.-). Catalysed by fatty acid synthase, animal type: fasn; mitochondrial enoyl-[acyl-carrier protein] reductase / trans-2-enoyl-CoA reductase: 141283610, 141283752.
13. Octanoyl-[acp] + Malonyl-[acyl-carrier protein] => 3-Oxodecanoyl-[acp]. Octanoyl-[acp] + Malonyl-[acyl-carrier protein] <=> 3-Oxodecanoyl-[acp] + CO2 + Acyl-carrier protein (R04960, EC 2.3.1.179, 2.3.1.85). Catalysed by fatty acid synthase, animal type: fasn; 3-oxoacyl-[acyl-carrier-protein] synthase II: oxsm.
14. 3-Oxodecanoyl-[acp] <=> (3R)-3-Hydroxydecanoyl-[acyl-carrier protein]. (3R)-3-Hydroxydecanoyl-[acyl-carrier protein] + NADP+ <=> 3-Oxodecanoyl-[acp] + NADPH (R04534, EC 2.3.1.85). Catalysed by fatty acid synthase, animal type: fasn.
15. (3R)-3-Hydroxydecanoyl-[acyl-carrier protein] <=> trans-Dec-2-enoyl-[acp]. (3R)-3-Hydroxydecanoyl-[acyl-carrier protein] <=> trans-Dec-2-enoyl-[acp] + H2O (R04535, EC 2.3.1.85, 4.2.1.-). Catalysed by fatty acid synthase, animal type: fasn; 3-hydroxyacyl-thioester dehydratase, animal type: 141339086.
16. trans-Dec-2-enoyl-[acp] <=> Decanoyl-[acp]. Decanoyl-[acp] + NADP+ <=> trans-Dec-2-enoyl-[acp] + NADPH + H+ (R04962, EC 2.3.1.85, 1.3.1.-). Catalysed by fatty acid synthase, animal type: fasn; mitochondrial enoyl-[acyl-carrier protein] reductase / trans-2-enoyl-CoA reductase: 141283610, 141283752.
17. Decanoyl-[acp] + Malonyl-[acyl-carrier protein] => 3-Oxododecanoyl-[acp]. Decanoyl-[acp] + Malonyl-[acyl-carrier protein] <=> 3-Oxododecanoyl-[acp] + CO2 + Acyl-carrier protein (R04963, EC 2.3.1.179, 2.3.1.85). Catalysed by fatty acid synthase, animal type: fasn; 3-oxoacyl-[acyl-carrier-protein] synthase II: oxsm.
18. 3-Oxododecanoyl-[acp] <=> (3R)-3-Hydroxydodecanoyl-[acyl-carrier protein]. (3R)-3-Hydroxydodecanoyl-[acyl-carrier protein] + NADP+ <=> 3-Oxododecanoyl-[acp] + NADPH + H+ (R04964, EC 2.3.1.85). Catalysed by fatty acid synthase, animal type: fasn.
19. (3R)-3-Hydroxydodecanoyl-[acyl-carrier protein] <=> trans-Dodec-2-enoyl-[acp]. (3R)-3-Hydroxydodecanoyl-[acyl-carrier protein] <=> trans-Dodec-2-enoyl-[acp] + H2O (R04965, EC 2.3.1.85, 4.2.1.-). Catalysed by fatty acid synthase, animal type: fasn; 3-hydroxyacyl-thioester dehydratase, animal type: 141339086.
20. trans-Dodec-2-enoyl-[acp] <=> Dodecanoyl-[acyl-carrier protein]. Dodecanoyl-[acyl-carrier protein] + NADP+ <=> trans-Dodec-2-enoyl-[acp] + NADPH + H+ (R04725, EC 2.3.1.85, 1.3.1.-). Catalysed by fatty acid synthase, animal type: fasn; mitochondrial enoyl-[acyl-carrier protein] reductase / trans-2-enoyl-CoA reductase: 141283610, 141283752.
21. Dodecanoyl-[acyl-carrier protein] + Malonyl-[acyl-carrier protein] => 3-Oxotetradecanoyl-[acp]. Dodecanoyl-[acyl-carrier protein] + Malonyl-[acyl-carrier protein] <=> 3-Oxotetradecanoyl-[acp] + CO2 + Acyl-carrier protein (R04726, EC 2.3.1.179, 2.3.1.85). Catalysed by fatty acid synthase, animal type: fasn; 3-oxoacyl-[acyl-carrier-protein] synthase II: oxsm.
22. 3-Oxotetradecanoyl-[acp] <=> (3R)-3-Hydroxytetradecanoyl-[acyl-carrier protein]. (3R)-3-Hydroxytetradecanoyl-[acyl-carrier protein] + NADP+ <=> 3-Oxotetradecanoyl-[acp] + NADPH + H+ (R04566, EC 2.3.1.85). Catalysed by fatty acid synthase, animal type: fasn.
23. (3R)-3-Hydroxytetradecanoyl-[acyl-carrier protein] <=> trans-Tetradec-2-enoyl-[acp]. (3R)-3-Hydroxytetradecanoyl-[acyl-carrier protein] <=> trans-Tetradec-2-enoyl-[acp] + H2O (R04568, EC 2.3.1.85, 4.2.1.-). Catalysed by fatty acid synthase, animal type: fasn; 3-hydroxyacyl-thioester dehydratase, animal type: 141339086.
24. trans-Tetradec-2-enoyl-[acp] <=> Tetradecanoyl-[acp]. Tetradecanoyl-[acp] + NADP+ <=> trans-Tetradec-2-enoyl-[acp] + NADPH + H+ (R04967, EC 2.3.1.85, 1.3.1.-). Catalysed by fatty acid synthase, animal type: fasn; mitochondrial enoyl-[acyl-carrier protein] reductase / trans-2-enoyl-CoA reductase: 141283610, 141283752.
25. Tetradecanoyl-[acp] + Malonyl-[acyl-carrier protein] => 3-Oxohexadecanoyl-[acp]. Tetradecanoyl-[acp] + Malonyl-[acyl-carrier protein] <=> 3-Oxohexadecanoyl-[acp] + CO2 + Acyl-carrier protein (R04968, EC 2.3.1.179, 2.3.1.85). Catalysed by fatty acid synthase, animal type: fasn; 3-oxoacyl-[acyl-carrier-protein] synthase II: oxsm.
26. 3-Oxohexadecanoyl-[acp] <=> (3R)-3-Hydroxypalmitoyl-[acyl-carrier protein]. (3R)-3-Hydroxypalmitoyl-[acyl-carrier protein] + NADP+ <=> 3-Oxohexadecanoyl-[acp] + NADPH + H+ (R04543, EC 2.3.1.85). Catalysed by fatty acid synthase, animal type: fasn.
27. (3R)-3-Hydroxypalmitoyl-[acyl-carrier protein] <=> trans-Hexadec-2-enoyl-[acp]. (3R)-3-Hydroxypalmitoyl-[acyl-carrier protein] <=> trans-Hexadec-2-enoyl-[acp] + H2O (R04544, EC 2.3.1.85, 4.2.1.-). Catalysed by fatty acid synthase, animal type: fasn; 3-hydroxyacyl-thioester dehydratase, animal type: 141339086.
28. trans-Hexadec-2-enoyl-[acp] <=> Hexadecanoyl-[acp]. Hexadecanoyl-[acp] + NADP+ <=> trans-Hexadec-2-enoyl-[acp] + NADPH + H+ (R04970, EC 2.3.1.85, 1.3.1.-). Catalysed by fatty acid synthase, animal type: fasn; mitochondrial enoyl-[acyl-carrier protein] reductase / trans-2-enoyl-CoA reductase: 141283610, 141283752.

Fatty acid biosynthesis, initiation (module M00082, complete in this genome)
1. Acetyl-CoA <=> Malonyl-CoA. ATP + Acetyl-CoA + HCO3- <=> ADP + Orthophosphate + Malonyl-CoA (R00742, EC 6.4.1.2). Catalysed by acetyl-CoA carboxylase / biotin carboxylase 1: acaca (141334415).
2. Malonyl-CoA => Malonyl-[acyl-carrier protein]. Malonyl-CoA + Acyl-carrier protein <=> CoA + Malonyl-[acyl-carrier protein] (R01626, EC 2.3.1.39, 2.3.1.85). Catalysed by [acyl-carrier-protein] S-malonyltransferase: mcat (141333314); fatty acid synthase, animal type: fasn.
3. From the substrate of step 1: Acetyl-CoA => Acetyl-[acyl-carrier protein]. Acetyl-CoA + Acyl-carrier protein <=> CoA + Acetyl-[acyl-carrier protein] (R01624, EC 2.3.1.85). Catalysed by fatty acid synthase, animal type: fasn.
4. Acetyl-[acyl-carrier protein] + Malonyl-[acyl-carrier protein] => Acetoacetyl-[acp]. Reaction R04355 (fasn, oxsm), as in step 1 of module M00083.

Further reactions
* Hexadecanoic acid => Palmitoyl-CoA. ATP + Hexadecanoic acid + CoA <=> AMP + Palmitoyl-CoA + Diphosphate (R01280, EC 6.2.1.3). Catalysed by long-chain-fatty-acid---CoA ligase: acsl3a (141284804), 141285206, acsl2 (141287407), acsl1b (141287883), acsl4a (141288186), acsl6 (141292522), acsl4b (141335069), acsl1a (141337470), acsl3b (141344107); long-chain-fatty-acid---CoA ligase: acsbg2 (141286680), acsbg1 (141301635), 141316187, 141334544.
* Acyl-[acyl-carrier protein] + Malonyl-[acyl-carrier protein] => 3-Oxoacyl-[acyl-carrier protein]. Acyl-[acyl-carrier protein] + Malonyl-[acyl-carrier protein] <=> 3-Oxoacyl-[acyl-carrier protein] + CO2 + Acyl-carrier protein (R02768, EC 2.3.1.179). Catalysed by 3-oxoacyl-[acyl-carrier-protein] synthase II: oxsm.
* (3R)-3-Hydroxyacyl-[acyl-carrier protein] <=> trans-2,3-Dehydroacyl-[acyl-carrier protein]. (3R)-3-Hydroxyacyl-[acyl-carrier protein] <=> trans-2,3-Dehydroacyl-[acyl-carrier protein] + H2O (R10208, EC 4.2.1.-). Catalysed by 3-hydroxyacyl-thioester dehydratase, animal type: 141339086.
* trans-2,3-Dehydroacyl-[acyl-carrier protein] <=> Acyl-[acyl-carrier protein]. Acyl-[acyl-carrier protein] + NADP+ <=> trans-2,3-Dehydroacyl-[acyl-carrier protein] + NADPH + H+ (R01404, EC 1.3.1.-). Catalysed by fatty acid synthase, animal type: fasn; mitochondrial enoyl-[acyl-carrier protein] reductase / trans-2-enoyl-CoA reductase: 141283610, 141283752.
* Hexadecanoyl-[acp] + Malonyl-[acyl-carrier protein] => 3-Oxostearoyl-[acp]. Hexadecanoyl-[acp] + Malonyl-[acyl-carrier protein] <=> 3-Oxostearoyl-[acp] + Acyl-carrier protein + CO2 (R07762, EC 2.3.1.179). Catalysed by 3-oxoacyl-[acyl-carrier-protein] synthase II: oxsm.
* Octanoyl-[acp] => Octanoic acid. Octanoyl-[acp] + H2O <=> Acyl-carrier protein + Octanoic acid (R08157, EC 3.1.2.21). Catalysed by medium-chain acyl-[acyl-carrier-protein] hydrolase: olah (141289234).
* Decanoyl-[acp] => Decanoic acid. Decanoyl-[acp] + H2O <=> Acyl-carrier protein + Decanoic acid (R08158, EC 3.1.2.21). Catalysed by medium-chain acyl-[acyl-carrier-protein] hydrolase: olah.
* Dodecanoyl-[acyl-carrier protein] => Dodecanoic acid. Dodecanoyl-[acyl-carrier protein] + H2O <=> Acyl-carrier protein + Dodecanoic acid (R04014, EC 3.1.2.21). Catalysed by medium-chain acyl-[acyl-carrier-protein] hydrolase: olah.
* Tetradecanoyl-[acp] => Tetradecanoic acid. Tetradecanoyl-[acp] + H2O <=> Acyl-carrier protein + Tetradecanoic acid (R08159, EC 3.1.2.14). Catalysed by fatty acid synthase, animal type: fasn.
* Hexadecanoyl-[acp] => Hexadecanoic acid. Hexadecanoyl-[acp] + H2O <=> Acyl-carrier protein + Hexadecanoic acid (R01706, EC 2.3.1.85). Catalysed by fatty acid synthase, animal type: fasn.
* Malonyl-CoA + Acetyl-CoA => Long-chain fatty acid. Acetyl-CoA + n Malonyl-CoA + 2n NADPH + 2n H+ <=> Long-chain fatty acid + n CO2 + 2n NADP+ + (n+1) CoA + n H2O (R05188, EC 2.3.1.85). Catalysed by fatty acid synthase, animal type: fasn.
* Long-chain fatty acid => Long-chain acyl-CoA. ATP + Long-chain fatty acid + CoA <=> AMP + Diphosphate + Long-chain acyl-CoA (R00390, EC 6.2.1.3). Catalysed by long-chain-fatty-acid---CoA ligase: acsl3a, 141285206, acsl2, acsl1b, acsl4a, acsl6, acsl4b, acsl1a, acsl3b; long-chain-fatty-acid---CoA ligase: acsbg2, acsbg1, 141316187, 141334544.
* Long-chain acyl-[acyl-carrier protein] => Long-chain fatty acid. Long-chain acyl-[acyl-carrier protein] + H2O <=> Acyl-carrier protein + Long-chain fatty acid (R12329, EC 3.1.2.21). Catalysed by medium-chain acyl-[acyl-carrier-protein] hydrolase: olah.

Other genes on the map
* hsd17b8 (141290138): 17beta-estradiol 17-dehydrogenase / 3alpha(17beta)-hydroxysteroid dehydrogenase (NAD+) / 3-oxoacyl-[acyl-carrier protein] reductase alpha subunit [K13370; EC 1.1.1.62, 1.1.1.239]

Modules complete in this genome
* beta-Oxidation, acyl-CoA synthesis (M00086)
* Fatty acid biosynthesis, initiation (M00082)
* Fatty acid biosynthesis, elongation (M00083)
